# Protein homeostasis > ubiquitin-proteasome system > ubiquitin-fold protein deconjugation > ubiquitin deconjugation > UBP deubiquitinase activities > deubiquitinase (UBP5/8-11)

Organism: Lonicera japonica
Source: MapMan bin assignment (PLAZA 5.0)

Genes assigned to this bin (4):
Lj1C1058G17, Lj1C107G3, Lj2C154G3, Lj2C949G1

Identifier: 19.2.3.1.1.3
Parent bin: Protein homeostasis > ubiquitin-proteasome system > ubiquitin-fold protein deconjugation > ubiquitin deconjugation > UBP deubiquitinase activities
